# ABC transporters - Blochmannia endosymbiont of Colobopsis nipponica
KEGG pathway bec02010
Organism: Blochmannia endosymbiont of Colobopsis nipponica (Prokaryotes > Bacteria > Enterobacteria > Blochmanniella)
Projected from a reference pathway through KEGG orthologs, so not all of it need apply to this organism.
Class: Environmental Information Processing > Membrane transport

Interactions and regulation (reference wiring, genes placed by orthology)
Sulfate/Thiosulfate is linked to the complex of cysA + GN160_02955 [cysW] + cysT + cysP (relation type not given).
Lipoprotein is linked to the complex of lolD + lolE/GN160_00265 [lolC_E_F] (relation type not given).
Lipopolysaccharide is linked to the complex of lptB + lptG + GN160_02040 [lptF] (relation type not given).

Genes
cysP (GN160_02945): thiosulfate ABC transporter substrate-binding protein CysP [K02048]
cysT (GN160_02950): sulfate/thiosulfate ABC transporter permease CysT [K02046]
GN160_02955: sulfate ABC transporter permease subunit [K02047]
cysA (GN160_02960): sulfate/thiosulfate ABC transporter ATP-binding protein CysA [K02045; EC 7.3.2.3]
GN160_00265: ABC transporter permease [K09808]
lolE (GN160_00275): lipoprotein-releasing ABC transporter permease subunit LolE [K09808]
lolD (GN160_00270): lipoprotein-releasing ABC transporter ATP-binding protein LolD [K09810; EC 7.6.2.-]
GN160_02040: LptF/LptG family permease [K07091]
lptG (GN160_02035): LPS export ABC transporter permease LptG [K11720]
lptB (GN160_02015): LPS export ABC transporter ATP-binding protein [K06861; EC 7.5.2.5]
msbA (GN160_00345): lipid A ABC transporter ATP-binding protein/permease MsbA [K11085; EC 7.5.2.6]
